Protoporphyrin-IX biosynthesis in Streptomyces himalayensis subsp. aureolus

Class: Porphyrin-containing compound metabolism. Proteins placed by automatic annotation (unreviewed entries).

Sub-pathway: 5-aminolevulinate from L-glutamyl-tRNA(Glu)
Step 1 of 2: glutamyl-tRNA reductase (EC 1.2.1.70). Genes: hemA (H1V43_24595, A0A7W2D4S7)
  (S)-4-amino-5-oxopentanoate + tRNA(Glu) + NADP(+) = L-glutamyl-tRNA(Glu) + NADPH + H(+) [RHEA:12344]
Step 2 of 2: glutamate-1-semialdehyde 2,1-aminomutase (EC 5.4.3.8). Genes: hemL (H1V43_24760, A0A7W2D4U1)
  (S)-4-amino-5-oxopentanoate = 5-aminolevulinate [RHEA:14265]

Sub-pathway: coproporphyrinogen-III from 5-aminolevulinate
Step 1 of 4: porphobilinogen synthase (EC 4.2.1.24). Genes: hemB (H1V43_24610, A0A7W2HHW3)
  2 5-aminolevulinate = porphobilinogen + 2 H2O + H(+) [RHEA:24064]
Step 4 of 4: uroporphyrinogen decarboxylase (EC 4.1.1.37). Genes: hemE (H1V43_22850, A0A7W2D3N1)
  uroporphyrinogen III + 4 H(+) = coproporphyrinogen III + 4 CO2 [RHEA:19865]
